L-lysine biosynthesis via DAP pathway in Lodderomyces metapsilosis

Class: Amino-acid biosynthesis. Proteins placed by automatic annotation (unreviewed entries).

Sub-pathway: (S)-tetrahydrodipicolinate from L-aspartate
Step 2 of 4: aspartate-semialdehyde dehydrogenase (EC 1.2.1.11). Genes: I9W82_004869 (A0A8H7ZC48)
  L-aspartate 4-semialdehyde + phosphate + NADP(+) = 4-phospho-L-aspartate + NADPH + H(+) [RHEA:24284]
